A KEGG organism pathway
Organism: Parerythrobacter aurantius (Prokaryotes > Bacteria > Alphaproteobacteria > Parerythrobacter)
Derived from the reference map by orthology, which does not show that the pathway is active here.
Only part of this genome's gene assignments is listed here.

## Reactions
  L-Glutamate => L-Glutamyl 5-phosphate. ATP + L-Glutamate <=> ADP + L-Glutamyl 5-phosphate (R00239, EC 2.7.2.11). Catalysed by glutamate 5-kinase: proB (WAB17_01615).

Name of this pathway: Carbapenem biosynthesis - Parerythrobacter aurantius
KEGG pathway paui00332
Class: Metabolism > Biosynthesis of other secondary metabolites
